Organism: Brassica oleracea
Source: MapMan bin assignment (PLAZA 5.0)

Genes assigned to this bin (3):
- BolC3t14916H
- BolC4t22495H
- BolC4t28173H

MapMan bin: External stimuli response > pathogen > defense mechanisms > WRKY33-dependent plant immunity > transcription factor (WRKY33)
Identifier: 26.9.3.3.1
Parent bin: External stimuli response > pathogen > defense mechanisms > WRKY33-dependent plant immunity
